One subsystem of EMBL GEMs Kangiella koreensis DSM 16069, a genome-scale metabolic model of Kangiella koreensis DSM 16069: 12 reactions and 7 genes.
The model file names no subsystems; reactions are grouped by the subsystem or pathway that their identifiers have in BiGG, VMH, KEGG or MetaCyc, so a group may be only a fragment of its pathway.

reaction | equation | compartment | EC | gene rule | PMID
Murein D,D-carboxypeptidase (murein5p3p) (periplasm) | H2O + Two linked disacharide pentapeptide and tripeptide murein units (uncrosslinked, middle of chain) => D-Alanine + Two linked disacharide tetrapeptide and tripeptide murein units (uncrosslinked, middle of chain) | periplasm | 3.4.16.4 | WP_012800269.1 | -
Murein L,D-carboxypeptidase (murein4p3p) (periplasm) | H2O + Two linked disacharide tetrapeptide and tripeptide murein units (uncrosslinked, middle of chain) => D-Alanine + Two linked disacharide tripeptide murein units (uncrosslinked, middle of chain) | periplasm | 3.4.17.13 | - | -
Murein polymerizing transglycosylase | 2 Undecaprenyl-diphospho-N-acetylmuramoyl-(N-acetylglucosamine)-L-ala-D-glu-meso-2,6-diaminopimeloyl-D-ala-D-ala [cytosol] => 2 H+ [cytosol] + 2 Undecaprenyl diphosphate [cytosol] + Two linked disacharide pentapeptide murein units (uncrosslinked, middle of chain) [periplasm] | several | - | WP_012800308.1 or WP_012800999.1 or WP_015781260.1 or (WP_012800308.1 and WP_015780685.1) or (WP_012800999.1 and WP_015780685.1) or (WP_015780685.1 and WP_015781260.1) | -
Murein crosslinking transpeptidase 1A:(A2pm->D-ala) (periplasm) | Two linked disacharide pentapeptide murein units (uncrosslinked, middle of chain) => D-Alanine + Two disacharide linked murein units, pentapeptide crosslinked tetrapeptide (A2pm->D-ala) (middle of chain) | periplasm | - | WP_012800265.1 or WP_012800308.1 or WP_012800617.1 or WP_015781260.1 | -
Murein D,D-carboxypeptidase (murein5px4p) (periplasm) | H2O + Two disacharide linked murein units, pentapeptide crosslinked tetrapeptide (A2pm->D-ala) (middle of chain) => D-Alanine + Two disacharide linked murein units, tetrapeptide corsslinked tetrapeptide (A2pm->D-ala) (middle of chain) | periplasm | 3.4.16.4 | WP_012800269.1 | -
Murein crosslinking transpeptidase 1B:(A2pm->A2pm) (periplasm) | Two linked disacharide pentapeptide murein units (uncrosslinked, middle of chain) => D-Alanyl-D-alanine + Two disacharide linked murein units, pentapeptide corsslinked tripeptide (A2pm->A2pm) (middle of chain) | periplasm | - | WP_012800308.1 or WP_015781260.1 | -
Murein D,D-carboxypeptidase (murein5p5p) (periplasm) | H2O + Two linked disacharide pentapeptide murein units (uncrosslinked, middle of chain) => D-Alanine + Two linked disacharide pentapeptide and tetrapeptide murein units (uncrosslinked, middle of chain) | periplasm | 3.4.16.4 | WP_012800269.1 | -
Murein D,D-carboxypeptidase (murein5p4p) (periplasm) | H2O + Two linked disacharide pentapeptide and tetrapeptide murein units (uncrosslinked, middle of chain) => D-Alanine + Two linked disacharide tetrapeptide murein units (uncrosslinked, middle of chain) | periplasm | 3.4.16.4 | WP_012800269.1 | -
Murein L,D-carboxypeptidase (murein4p4p) (periplasm) | H2O + Two linked disacharide tetrapeptide murein units (uncrosslinked, middle of chain) => D-Alanine + Two linked disacharide tetrapeptide and tripeptide murein units (uncrosslinked, middle of chain) | periplasm | 3.4.17.13 | - | -
Murein polymerizing transglycosylase 2 (three linked units) | Undecaprenyl-diphospho-N-acetylmuramoyl-(N-acetylglucosamine)-L-ala-D-glu-meso-2,6-diaminopimeloyl-D-ala-D-ala [cytosol] + Two linked disacharide pentapeptide murein units (uncrosslinked, middle of chain) [periplasm] => H+ [cytosol] + Undecaprenyl diphosphate [cytosol] + Three linked disacharide pentapeptide murein units (uncrosslinked, middle of chain) [periplasm] | several | - | WP_012800308.1 or WP_012800999.1 or WP_015781260.1 or (WP_012800308.1 and WP_015780685.1) or (WP_012800999.1 and WP_015780685.1) or (WP_015780685.1 and WP_015781260.1) | -
Murein crosslinking transpeptidase 1A:(A2pm->D-ala) (periplasm) | Three linked disacharide pentapeptide murein units (uncrosslinked, middle of chain) => 2 D-Alanine + Three disacharide linked murein units (pentapeptide crosslinked tetrapeptide (A2pm->D-ala) tetrapeptide corsslinked tetrapeptide (A2pm->D-ala)) (middle of chain) | periplasm | - | WP_012800265.1 or WP_012800308.1 or WP_012800617.1 or WP_015781260.1 | -
Murein D,D-carboxypeptidase (murein5px4px4p) (periplasm) | H2O + Three disacharide linked murein units (pentapeptide crosslinked tetrapeptide (A2pm->D-ala) tetrapeptide corsslinked tetrapeptide (A2pm->D-ala)) (middle of chain) => D-Alanine + Three disacharide linked murein units (tetrapeptide crosslinked tetrapeptide (A2pm->D-ala) & tetrapeptide corsslinked tetrapeptide (A2pm->D-ala)) (middle of chain) | periplasm | 3.4.16.4 | WP_012800269.1 | -

Genes: WP_012800265.1, WP_012800308.1, WP_012800617.1, WP_015781260.1, WP_012800269.1, WP_012800999.1, WP_015780685.1

Subsystem: Murein Biosynthesis